MapMan bin: Amino acid metabolism > biosynthesis > shikimate family > shikimate pathway > 5-enolpyruvyl-shikimate 3-phosphate (EPSP) synthase
Species: Anthoceros agrestis
Database: MapMan bin assignment (PLAZA 5.0)
Identifier: 4.1.5.1.5
Parent bin: Amino acid metabolism > biosynthesis > shikimate family > shikimate pathway

Genes assigned to this bin (1):
- AagrBONN_evm.TU.Sc2ySwM_117.2264
